Organism: Flavobacterium hydrocarbonoxydans. Proteins placed by automatic annotation (unreviewed entries).

Sub-pathway: dinitrogen from nitrate
Step 2 of 4: nitrite reductase (NO-forming) (EC 1.7.2.1). Genes: nirK (GON26_01505, A0A6I4NP92)
  nitric oxide + Fe(III)-[cytochrome c] + H2O = Fe(II)-[cytochrome c] + nitrite + 2 H(+) [RHEA:15233]

Pathway: nitrate reduction (denitrification) (nitrogen metabolism) in Flavobacterium hydrocarbonoxydans.
